NAD(+) biosynthesis in Physeter macrocephalus

Class: Cofactor biosynthesis. Proteins placed by automatic annotation (unreviewed entries).

Sub-pathway: nicotinamide D-ribonucleotide from 5-phospho-alpha-D-ribose 1-diphosphate and nicotinamide
Step 1 of 1: nicotinamide phosphoribosyltransferase (EC 2.4.2.12). Genes: NAMPT (A0A2Y9RZG2)
  beta-nicotinamide D-ribonucleotide + diphosphate = 5-phospho-alpha-D-ribose 1-diphosphate + nicotinamide + H(+) [RHEA:16149]

Sub-pathway: nicotinate D-ribonucleotide from nicotinate
Step 1 of 1: nicotinate phosphoribosyltransferase (EC 6.3.4.21). Genes: NAPRT (A0A2Y9F140)
  5-phospho-alpha-D-ribose 1-diphosphate + nicotinate + ATP + H2O = nicotinate beta-D-ribonucleotide + ADP + phosphate + diphosphate [RHEA:36163]

Sub-pathway: quinolinate from L-kynurenine
Step 1 of 3: kynurenine 3-monooxygenase (EC 1.14.13.9). Genes: KMO (A0A2Y9FCC2)
  L-kynurenine + NADPH + O2 + H(+) = 3-hydroxy-L-kynurenine + NADP(+) + H2O [RHEA:20545]
Step 2 of 3: kynureninase (EC 3.7.1.3). Genes: KYNU (A0A2Y9FHI6)
  3-hydroxy-L-kynurenine + H2O = 3-hydroxyanthranilate + L-alanine + H(+) [RHEA:25143]
  L-kynurenine + H2O = anthranilate + L-alanine + H(+) [RHEA:16813]
Step 3 of 3: 3-hydroxyanthranilate 3,4-dioxygenase (EC 1.13.11.6). Genes: HAAO (A0A2Y9FB90)
  3-hydroxyanthranilate + O2 = (2Z,4Z)-2-amino-3-carboxymuconate 6-semialdehyde [RHEA:17953]

Sub-pathway: nicotinate D-ribonucleotide from quinolinate
Step 1 of 1: nicotinate-nucleotide diphosphorylase (carboxylating) (EC 2.4.2.19). Genes: QPRT (A0A2Y9SM92)
  nicotinate beta-D-ribonucleotide + CO2 + diphosphate = quinolinate + 5-phospho-alpha-D-ribose 1-diphosphate + 2 H(+) [RHEA:12733]

Sub-pathway: deamido-NAD(+) from nicotinate D-ribonucleotide
Step 1 of 1: nicotinate-nucleotide adenylyltransferase (EC 2.7.7.18); nicotinamide-nucleotide adenylyltransferase (EC 2.7.7.1). Genes: NMNAT1 (A0A2Y9SS68), NMNAT2 (A0A2Y9THC1), NMNAT3 (A0A455B8K2)
  nicotinate beta-D-ribonucleotide + ATP + H(+) = deamido-NAD(+) + diphosphate [RHEA:22860]
  beta-nicotinamide D-ribonucleotide + ATP + H(+) = diphosphate + NAD(+) [RHEA:21360]

Sub-pathway: NAD(+) from deamido-NAD(+) (L-Gln route)
Step 1 of 1: NAD(+) synthase (glutamine-hydrolyzing) (EC 6.3.5.1). Genes: NADSYN1 (A0A2Y9F545)
  deamido-NAD(+) + L-glutamine + ATP + H2O = L-glutamate + AMP + diphosphate + NAD(+) + H(+) [RHEA:24384]
